NAD(+) biosynthesis in Streptomyces tateyamensis

Class: Cofactor biosynthesis. Proteins placed by automatic annotation (unreviewed entries).

Sub-pathway: iminoaspartate from L-aspartate (oxidase route)
Step 1 of 1: L-aspartate oxidase (EC 1.4.3.16). Genes: C7C46_02155 (A0A2V4NVI9)
  L-aspartate + O2 = iminosuccinate + H2O2 [RHEA:25876]

Sub-pathway: nicotinate D-ribonucleotide from nicotinate
Step 1 of 1: nicotinate phosphoribosyltransferase (EC 6.3.4.21). Genes: C7C46_07870 (A0A2V4NVX5)
  5-phospho-alpha-D-ribose 1-diphosphate + nicotinate + ATP + H2O = nicotinate beta-D-ribonucleotide + ADP + phosphate + diphosphate [RHEA:36163]

Sub-pathway: quinolinate from L-kynurenine
Step 2 of 3: kynureninase (EC 3.7.1.3). Genes: kynU (C7C46_29360, A0A2V4N8M7)
  3-hydroxy-L-kynurenine + H2O = 3-hydroxyanthranilate + L-alanine + H(+) [RHEA:25143]
  L-kynurenine + H2O = anthranilate + L-alanine + H(+) [RHEA:16813]

Sub-pathway: quinolinate from iminoaspartate
Step 1 of 1: quinolinate synthase (EC 2.5.1.72). Genes: nadA (C7C46_25490, A0A2V4NW63)
  iminosuccinate + dihydroxyacetone phosphate = quinolinate + phosphate + 2 H2O + H(+) [RHEA:25888]

Sub-pathway: nicotinate D-ribonucleotide from quinolinate
Step 1 of 1: nicotinate-nucleotide diphosphorylase (carboxylating) (EC 2.4.2.19). Genes: C7C46_02160 (A0A2V4NQ79)
  nicotinate beta-D-ribonucleotide + CO2 + diphosphate = quinolinate + 5-phospho-alpha-D-ribose 1-diphosphate + 2 H(+) [RHEA:12733]

Sub-pathway: deamido-NAD(+) from nicotinate D-ribonucleotide
Step 1 of 1: nicotinate-nucleotide adenylyltransferase (EC 2.7.7.18). Genes: nadD (C7C46_20360, A0A2V4MZS4)
  nicotinate beta-D-ribonucleotide + ATP + H(+) = deamido-NAD(+) + diphosphate [RHEA:22860]

Sub-pathway: NAD(+) from deamido-NAD(+) (L-Gln route)
Step 1 of 1: NAD(+) synthase (glutamine-hydrolyzing) (EC 6.3.5.1). Genes: nadE (C7C46_17805, A0A2V4NP88)
  deamido-NAD(+) + L-glutamine + ATP + H2O = L-glutamate + AMP + diphosphate + NAD(+) + H(+) [RHEA:24384]
